AGORA2 Lactobacillus paraplantarum D2 1: genome-scale metabolic model of Lactobacillus paraplantarum D2 1 (version 2.01)
AGORA2 reconstructs the metabolism of human-associated microbes: drafts from KBase/ModelSEED refined with the DEMETER pipeline (Heinken et al. 2023, PMID 36658342).

The model has 1100 reactions, 994 metabolites and 780 genes. Metabolites by compartment: cytoplasm 852, extracellular 142.
Reactions are grouped by the subsystem they have in other AGORA2 strains.

Subsystems (reactions, genes):
- Transport, extracellular: 161, 156
- Exchange/demand reaction: 153, 116
- Glycerophospholipid metabolism: 112, 21
- Fatty acid synthesis: 90, 6
- Cell wall biosynthesis: 68, 32
- Nucleotide interconversion: 54, 38
- Glycolysis/gluconeogenesis: 30, 48
- Methionine and cysteine metabolism: 24, 21
- Pyrimidine synthesis: 23, 18
- Pentose phosphate pathway: 22, 22
- Folate metabolism: 19, 13
- Peptide metabolism: 18, 2
- Starch and sucrose metabolism: 16, 13
- Arginine and proline metabolism: 15, 17
- Pyruvate metabolism: 15, 33
- Glycine, serine, alanine, and threonine metabolism: 14, 14
- Terpenoid backbone biosynthesis: 14, 7
- Ubiquinone and other terpenoid-quinone biosynthesis: 13, 1
- Purine synthesis: 11, 13
- Aminosugar metabolism: 11, 14
- Histidine metabolism: 11, 12
- Vitamin B6 metabolism: 10, 6
- Vitamin B2 metabolism: 10, 12
- Fructose and mannose metabolism: 10, 15
- Pentose and glucuronate interconversions: 9, 11
- Alanine and aspartate metabolism: 9, 15
- Respiration: 9, 14
- Citric acid cycle: 9, 11
- Valine, leucine, and isoleucine metabolism: 8, 4
- CoA synthesis: 8, 7
- Tryptophan metabolism: 8, 6
- Phenylalanine metabolism: 8, 12
- Galactose metabolism: 7, 11
- NAD metabolism: 7, 6
- Tyrosine metabolism: 6, 12
- Vitamin B12 metabolism: 6, 0
- Glyoxylate and dicarboxylate metabolism: 6, 5
- Thiamine metabolism: 6, 6
- Urea cycle: 5, 5
- Squalene and cholesterol synthesis: 5, 5
- Nucleotide salvage pathway: 4, 6
- Glutathione metabolism: 4, 4
- Lysine metabolism: 4, 3
- Cholesterol metabolism: 4, 5
- Plant polysaccharide degradation: 4, 6
- Glutamate metabolism: 4, 4
- Purine catabolism: 3, 7
- Butanoate metabolism: 3, 2
- Pyrimidine catabolism: 3, 3
- Tetrahydrobiopterin metabolism: 3, 2
- Inositol phosphate metabolism: 3, 1
- Propanoate metabolism: 3, 5
- Benzoate degradation: 2, 4
- Fatty acid oxidation: 2, 4
- ROS detoxification: 2, 6
- Biotin metabolism: 1, 6
- Aminobenzoate degradation: 1, 1
- Heme synthesis: 1, 1
- tRNA Charging: 1, 1
- Miscellaneous: 1, 1
- Biosynthesis of siderophore group nonribosomal peptides: 1, 1
- Oxidative phosphorylation: 1, 1
- Lipoate metabolism: 1, 2
- Others: 1, 2
- Sulfur metabolism: 1, 3
- Unassigned: 1, 2
- Reactions with no subsystem: 1, 0